# beta-Lactam resistance - Geobacillus genomosp. 3
KEGG pathway gjf01501
Organism: Geobacillus genomosp. 3 (Prokaryotes > Bacteria > Bacilli > Geobacillus)
Projected from a reference pathway through KEGG orthologs, so not all of it need apply to this organism.
Class: Human Diseases > Drug resistance: antimicrobial

Interactions and regulation (reference wiring, genes placed by orthology):
  Key: -> activation, -| inhibition, => induced expression, =| repressed expression, --- binding, -+- dissociation, ..> indirect effect, -/- lost interaction, ... state change.
  beta-Lactam antibiotics -| M493_11150 [mrcA]; M493_14485 [pbp1b]; M493_08310 [pbp2A]
  beta-Lactam antibiotics -> M493_04160 [oppA] group (M493_04160 [oppA], M493_04165 [oppB], M493_04170 [oppC], M493_04175 [oppD], M493_04180 [oppF]) (indirect effect)
  M493_04160 [oppA] group -> M493_17210 [nagZ] (indirect effect)

Genes:
  M493_17210: hypothetical protein [K01207; EC 3.2.1.52]
  M493_04160: peptide ABC transporter substrate-binding protein [K15580]
  M493_04165: peptide ABC transporter permease [K15581]
  M493_04170: peptide ABC transporter permease [K15582]
  M493_04175: peptide ABC transporter ATP-binding protein [K15583]
  M493_04180: peptide ABC transporter substrate-binding protein [K10823]
  M493_11150: penicillin-binding protein [K05366; EC 2.4.99.28, 3.4.16.4]
  M493_14485: peptidoglycan glycosyltransferase [K03693]
  M493_08310: penicillin-binding protein [K12555; EC 2.4.99.28, 3.4.16.4]
